(R)-pantothenate biosynthesis in Nonomuraea fuscirosea

Class: Cofactor biosynthesis. Proteins placed by automatic annotation (unreviewed entries).

Sub-pathway: (R)-pantoate from 3-methyl-2-oxobutanoate
Step 1 of 2: 3-methyl-2-oxobutanoate hydroxymethyltransferase (EC 2.1.2.11). Genes: panB (B0I32_109260, A0A2T0MYM0)
  (6R)-5,10-methylene-5,6,7,8-tetrahydrofolate + 3-methyl-2-oxobutanoate + H2O = 2-dehydropantoate + (6S)-5,6,7,8-tetrahydrofolate [RHEA:11824]

Sub-pathway: (R)-pantothenate from (R)-pantoate and beta-alanine
Step 1 of 1: pantoate--beta-alanine ligase (AMP-forming) (EC 6.3.2.1). Genes: panC (B0I32_110346, A0A2T0MXT6)
  (R)-pantoate + beta-alanine + ATP = (R)-pantothenate + AMP + diphosphate + H(+) [RHEA:10912]
